# Cell cycle organisation > mitosis and meiosis > metaphase to anaphase transition > Anaphase-Promoting Complex/Cyclosome (APC/C)-dependent ubiquitination

Organism: Daucus carota
Source: MapMan bin assignment (PLAZA 5.0)

Cell cycle organisation > mitosis and meiosis > metaphase to anaphase transition > Anaphase-Promoting Complex/Cyclosome (APC/C)-dependent ubiquitination > APC/C E3 ubiquitin protein ligase complex (12):
DCAR_013162, DCAR_016941, DCAR_011823, DCAR_027428, DCAR_004136, DCAR_026102, DCAR_031479, DCAR_007883, DCAR_027096, DCAR_003903, DCAR_025950, DCAR_025400

Cell cycle organisation > mitosis and meiosis > metaphase to anaphase transition > Anaphase-Promoting Complex/Cyclosome (APC/C)-dependent ubiquitination > E2 ubiquitin-conjugating protein (5):
DCAR_029970, DCAR_015546, DCAR_007965, DCAR_027730, DCAR_030290

Cell cycle organisation > mitosis and meiosis > metaphase to anaphase transition > Anaphase-Promoting Complex/Cyclosome (APC/C)-dependent ubiquitination > activator protein (FZR) (2):
DCAR_011716, DCAR_006771

Cell cycle organisation > mitosis and meiosis > metaphase to anaphase transition > Anaphase-Promoting Complex/Cyclosome (APC/C)-dependent ubiquitination > activator protein (CDC20) (2):
DCAR_009001, DCAR_024948

Cell cycle organisation > mitosis and meiosis > metaphase to anaphase transition > Anaphase-Promoting Complex/Cyclosome (APC/C)-dependent ubiquitination > regulatory protein (OSD1/UVI4) (4):
- DCAR_020468
- DCAR_024104
- DCAR_018444
- DCAR_024103

Identifier: 13.3.3.1
Parent bin: Cell cycle organisation > mitosis and meiosis > metaphase to anaphase transition
Child terms with annotated genes: Cell cycle organisation > mitosis and meiosis > metaphase to anaphase transition > Anaphase-Promoting Complex/Cyclosome (APC/C)-dependent ubiquitination > APC/C E3 ubiquitin protein ligase complex (12); Cell cycle organisation > mitosis and meiosis > metaphase to anaphase transition > Anaphase-Promoting Complex/Cyclosome (APC/C)-dependent ubiquitination > E2 ubiquitin-conjugating protein (5); Cell cycle organisation > mitosis and meiosis > metaphase to anaphase transition > Anaphase-Promoting Complex/Cyclosome (APC/C)-dependent ubiquitination > activator protein (FZR) (2); Cell cycle organisation > mitosis and meiosis > metaphase to anaphase transition > Anaphase-Promoting Complex/Cyclosome (APC/C)-dependent ubiquitination > activator protein (CDC20) (2); Cell cycle organisation > mitosis and meiosis > metaphase to anaphase transition > Anaphase-Promoting Complex/Cyclosome (APC/C)-dependent ubiquitination > regulatory protein (OSD1/UVI4) (4)
